# External stimuli response > pathogen > effector-triggered immunity (ETI) network > TNL-mediated effector-triggered immunity

Organism: Oryza sativa Japonica Group
Source: MapMan bin assignment (MapMan store resource 541)

External stimuli response > pathogen > effector-triggered immunity (ETI) network > TNL-mediated effector-triggered immunity > regulatory protein (ADR) (1):
- LOC4352659 (putative disease resistance protein At5g47280)

External stimuli response > pathogen > effector-triggered immunity (ETI) network > TNL-mediated effector-triggered immunity > posttranscriptional regulatory protein (FPA) (1):
- LOC4347579 (flowering time control protein FPA)

Identifier: 26.9.2.1
Parent bin: External stimuli response > pathogen > effector-triggered immunity (ETI) network
Child terms with annotated genes: External stimuli response > pathogen > effector-triggered immunity (ETI) network > TNL-mediated effector-triggered immunity > regulatory protein (ADR) (1); External stimuli response > pathogen > effector-triggered immunity (ETI) network > TNL-mediated effector-triggered immunity > posttranscriptional regulatory protein (FPA) (1)
